superpathway of choline biosynthesis

Organism: Oryza nivara
Source: OnivaraCyc enzyme list, placed on PMN pathways by enzyme name (computationally predicted pathway/genome database)

Reactions in order:
[choline biosynthesis I]
1. H+ + L-serine => ethanolamine + CO2 (EC 4.1.1; RXN-5641)
   no enzyme is linked to this step in the database
2. ethanolamine + ATP => H+ + O-phosphoethanolamine + ADP (EC 2.7.1.82; ETHANOLAMINE-KINASE-RXN)
   enzyme: ethanolamine kinase, encoded by ONIVA01G33030, ONIVA05G24680, ONIVA05G15050, ONIVA09G11930, ONIVA01G06100
3. S-adenosyl-L-methionine + O-phosphoethanolamine => H+ + S-adenosyl-L-homocysteine + N-methylethanolamine phosphate (EC 2.1.1.103; 2.1.1.103-RXN)
   enzyme: phosphoethanolamine N-methyltransferase, encoded by ONIVA01G31440, ONIVA05G25910, ONIVA05G15020, ONIVA10G14510, ONIVA01G42030, ONIVA06G28370
4. S-adenosyl-L-methionine + N-methylethanolamine phosphate => H+ + N-dimethylethanolamine phosphate + S-adenosyl-L-homocysteine (EC 2.1.1.103; RXN-5642)
   no enzyme is linked to this step in the database
5. S-adenosyl-L-methionine + N-dimethylethanolamine phosphate => H+ + phosphocholine + S-adenosyl-L-homocysteine (EC 2.1.1.103; RXN-5643)
   no enzyme is linked to this step in the database
6. phosphocholine + H2O => choline + phosphate (EC 3.1.3.75; RXN-5647; location: periplasm (sensu Gram-negative Bacteria))
   no enzyme is linked to this step in the database
[choline biosynthesis III]
7. H+ + phosphocholine + CTP => CDP-choline + diphosphate (EC 2.7.7.15; 2.7.7.15-RXN)
   enzyme: CTP:phosphocholine cytidylyltransferase, encoded by ONIVA02G05910, ONIVA08G03720
8. a 1,2-diacyl-sn-glycerol + CDP-choline => a phosphatidylcholine + CMP + H+ (EC 2.7.8.2; RXN-5781)
   enzyme: diacylglycerol cholinephosphotransferase, encoded by ONIVA06G07770, ONIVA02G01360
9. a phosphatidylcholine + H2O => a phosphatidate + choline + H+ (EC 3.1.4.4; PHOSCHOL-RXN)
   enzyme: phosphatidylcholine cholineesterase, encoded by ONIVA01G05180, ONIVA05G13950, ONIVA05G11780, ONIVA05G05250, ONIVA12G00730, ONIVA02G01400, ONIVA09G19390, ONIVA09G11600, ONIVA09G10240, ONIVA03G42310, ONIVA08G14860, ONIVA01G15550, ONIVA03G21770, ONIVA07G09680, ONIVA07G08180, ONIVA06G27100, ONIVA06G24160, ONIVA06G24170
[choline biosynthesis II]
10. S-adenosyl-L-methionine + ethanolamine => H+ + N-monomethylethanolamine + S-adenosyl-L-homocysteine (EC 2.1.1; RXN-5761)
11. S-adenosyl-L-methionine + N-monomethylethanolamine => H+ + N-dimethylethanolamine + S-adenosyl-L-homocysteine (EC 2.1.1; RXN-5762)
12. S-adenosyl-L-methionine + N-dimethylethanolamine => H+ + choline + S-adenosyl-L-homocysteine (EC 2.1.1; RXN-5763)

Genes (33): ONIVA01G33030, ONIVA05G24680, ONIVA05G15050, ONIVA09G11930, ONIVA01G06100, ONIVA01G31440, ONIVA05G25910, ONIVA05G15020, ONIVA10G14510, ONIVA01G42030, ONIVA06G28370, ONIVA02G05910, ONIVA08G03720, ONIVA06G07770, ONIVA02G01360, ONIVA01G05180, ONIVA05G13950, ONIVA05G11780, ONIVA05G05250, ONIVA12G00730, ONIVA02G01400, ONIVA09G19390, ONIVA09G11600, ONIVA09G10240, ONIVA03G42310, ONIVA08G14860, ONIVA01G15550, ONIVA03G21770, ONIVA07G09680, ONIVA07G08180, ONIVA06G27100, ONIVA06G24160, ONIVA06G24170

Identifier: PWY-4762
Pathway class: Fatty Acid and Lipid Biosynthesis
Sub-pathways: choline biosynthesis III; choline biosynthesis I
Evidence in the reference record: curator inference

Summary (from the reference record of this pathway):
Summary from MetaCyc: Choline is a fundamental metabolite in plants because of its contribution to the synthesis of the membrane phospholipid phosphatidylcholine, which accounts for 40 to 60% of lipids in non-plastid plant membranes [PMID 12215503]. Choline is also a precursor for the formation of glycine betaine (glycine betaine biosynthesis III (plants)) in certain plants such as spinach, where this osmoprotectant is accumulated and confers also tolerance to salinity, drought, and other environmental stresses. In addition choline has been recognized as an essential nutrient for humans [PMID 11481443]. The choline biosynthetic pathway enables plants to decouple choline synthesis from lipid metabolism (Kennedy pathway - triacylglycerol biosynthesis) and provides them with the metabolic flexibility to adapt to environmental conditions where large and variable amounts of choline are beneficial for survival [PMID 11461929]. The first step in choline biosynthesis is the direct decarboxylation of serine to ethanolamine [PMID 11461929], which is catalyzed by a serine decarboxylase unique to plants [PMID 14634155]. Ethanolamine is widely recognized as the entrance compound to choline biosynthesis. The synthesis of choline from ethanolamine may take place at three parallel pathways, where three consecutive N-methylation steps are carried out either on free-bases, phospho-bases [PMID 10799484], phosphatidyl-bases [PMID 11481443] or a mixture of the latter. The biosynthesis of choline appears to be regulated by a feedback response of phosphocholine inhibiting its own synthesis by decreasing N-methyltransferase (PEAMT) activities involved in the pathway [PMID 10799484]. The activity of PEAMT was considerably increased when plants were exposed to salt stress [PMID 10799484] [PMID 12232019], which is consistent with the high demand for choline as osmoprotectant precursor in such plants. The release of choline from the different pathway levels is species-specific. Phosphocholine can either be directly dephosphorylated to release choline as observed in spinach [PMID 12232019] or incorporated into phosphatidylcholine with the subsequent release of choline, as in tobacco [PMID 10806254].
